Pathway: DNA replication - Curtobacterium sp. BH-2-1-1
KEGG pathway cub03030
Organism: Curtobacterium sp. BH-2-1-1 (Prokaryotes > Bacteria > Actinomycetota > Curtobacterium)
Derived from the reference map by orthology, which does not show that the pathway is active here.
Class: Genetic Information Processing > Replication and repair

A complex network of interacting proteins and enzymes is required for DNA replication. Generally, DNA replication follows a multistep enzymatic pathway. At the DNA replication fork, a DNA helicase (DnaB or MCM complex) precedes the DNA synthetic machinery and unwinds the duplex parental DNA in cooperation with the SSB or RPA. On the leading strand, replication occurs continuously in a 5 to 3 direction, whereas on the lagging strand, DNA replication occurs discontinuously by synthesis and joining of short Okazaki fragments. In prokaryotes, the leading strand replication apparatus consists of a DNA polymerase (pol III core), a sliding clamp (beta), and a clamp loader (gamma delta complex). The DNA primase (DnaG) is needed to form RNA primers. Normally, during replication of the lagging-strand DNA template, an RNA primer is removed either by an RNase H or by the 5 to 3 exonuclease activity of DNA pol I, and the DNA ligase joins the Okazaki fragments. In eukaryotes, three DNA polymerases (alpha, delta, and epsilon) have been identified. DNA primase forms a permanent complex with DNA polymerase alpha. PCNA and RFC function as a clamp and a clamp loader. FEN 1 and RNase H1 remove the RNA from the Okazaki fragments and DNA ligase I joins the DNA.

## Genes
* BJK06_03610: DNA polymerase III subunit epsilon [K02342; EC 2.7.7.7]
* BJK06_17970: DNA polymerase III subunit epsilon [K02342; EC 2.7.7.7]
* BJK06_15630: DNA polymerase III subunit alpha [K02337; EC 2.7.7.7]
* BJK06_14045: hypothetical protein [K02343; EC 2.7.7.7]
* BJK06_14155: DNA polymerase III subunit delta' [K02341; EC 2.7.7.7]
* BJK06_15770: DNA polymerase III subunit delta [K02340; EC 2.7.7.7]
* BJK06_08095: DNA polymerase III subunit beta [K02338; EC 2.7.7.7]
* BJK06_08200: replicative DNA helicase [K02314; EC 5.6.2.3]
* BJK06_15925: DNA primase [K02316; EC 2.7.7.101]
* BJK06_02755: hypothetical protein [K03111]
* BJK06_08185: single-stranded DNA-binding protein [K03111]
* BJK06_10915: ribonuclease HI [K03469; EC 3.1.26.4]
* BJK06_01350: ribonuclease HII [K03470; EC 3.1.26.4]
* BJK06_00140: DNA polymerase I [K02335; EC 2.7.7.7]
* BJK06_03125: DNA ligase (NAD(+)) LigA [K01972; EC 6.5.1.2]
